# Chromatin organisation > organelle machinery

Organism: Brachypodium distachyon
Source: MapMan bin assignment (PLAZA 5.0)

Chromatin organisation > organelle machinery > SWI-B chromatin-remodeling complexes (4):
- LOC100825851 (zinc finger CCCH domain-containing protein 19)
- LOC100831587 (upstream activation factor subunit spp27)
- LOC100845539 (upstream activation factor subunit UAF30)
- LOC100827902 (protein TRI1)

Chromatin organisation > organelle machinery > plastid nucleoid-associated activities (2):
- LOC100824440 (uncharacterized LOC100824440)
- LOC100838408 (uncharacterized LOC100838408)

Identifier: 12.6
Parent bin: Chromatin organisation
Child terms with annotated genes: Chromatin organisation > organelle machinery > SWI-B chromatin-remodeling complexes (4); Chromatin organisation > organelle machinery > plastid nucleoid-associated activities (2)
